AGORA2 Haemophilus influenzae Hi375: Heme synthesis
Organism: Haemophilus influenzae Hi375
5 reactions and 1 gene.
Reactions are grouped by the subsystem they have in other AGORA2 strains.

1. Ferrochelatase, Cytosol
   Fe2+ + Protoporphyrin -> 2 proton + Protoheme  (cytoplasm)
   Genes: Haemophilus_influenzae_Hi375__.RAST.CDS.1653

2. glutamate-1-semialdehyde aminotransferase, EC 5.4.3.8
   L-Glutamate 1-semialdehyde <-> 5-Amino-4-oxopentanoate  (cytoplasm)

3. Porphobilinogen Synthase, EC 4.2.1.24
   2 5-Amino-4-oxopentanoate -> 2 Water + proton + Porphobilinogen  (cytoplasm)

4. Hydroxymethylbilane Synthase, EC 2.5.1.61, 4.3.1.8
   Water + 4 Porphobilinogen -> Hydroxymethylbilane + 4 Ammonium  (cytoplasm)

5. Uroporphyrinogen-Iii Synthase, EC 4.2.1.75
   Hydroxymethylbilane -> Water + Uroporphyrinogen III  (cytoplasm)